(R)-pantothenate biosynthesis in Cellulosimicrobium funkei

Class: Cofactor biosynthesis. Proteins placed by automatic annotation (unreviewed entries).

Sub-pathway: (R)-pantoate from 3-methyl-2-oxobutanoate
Step 1 of 2: 3-methyl-2-oxobutanoate hydroxymethyltransferase (EC 2.1.2.11). Genes: panB (SAMN05518682_2778, A0A1N6TK44)
  (6R)-5,10-methylene-5,6,7,8-tetrahydrofolate + 3-methyl-2-oxobutanoate + H2O = 2-dehydropantoate + (6S)-5,6,7,8-tetrahydrofolate [RHEA:11824]
Step 2 of 2: 2-dehydropantoate 2-reductase (EC 1.1.1.169). Genes: SAMN05518682_0773 (A0A1N6NWH0)
  (R)-pantoate + NADP(+) = 2-dehydropantoate + NADPH + H(+) [RHEA:16233]

Sub-pathway: beta-alanine from L-aspartate
Step 1 of 1: aspartate 1-decarboxylase (EC 4.1.1.11). Genes: panD (SAMN05518682_3359, A0A1N6V091)
  L-aspartate + H(+) = beta-alanine + CO2 [RHEA:19497]

Sub-pathway: (R)-pantothenate from (R)-pantoate and beta-alanine
Step 1 of 1: pantoate--beta-alanine ligase (AMP-forming) (EC 6.3.2.1). Genes: panC (SAMN05518682_3358, A0A1N6V065)
  (R)-pantoate + beta-alanine + ATP = (R)-pantothenate + AMP + diphosphate + H(+) [RHEA:10912]
